pyrimidine deoxyribonucleotides dephosphorylation

Organism: Anacardium occidentale
Source: CashewCyc enzyme list, placed on PMN pathways by enzyme name (computationally predicted pathway/genome database)

Reaction steps:
1. 5-hydroxy-CTP + H2O => 5-hydroxy-CMP + diphosphate + H+ (EC 3.6.1; RXN-14188)
   no enzyme is linked to this step in the database
2. dUTP + H2O => H+ + dUMP + diphosphate (EC 3.6.1.23, 3.6.1.9; DUTP-PYROP-RXN)
   enzyme: dUTP diphosphatase, encoded by Anaoc.0008s0353, Anaoc.0009s0383, Anaoc.0012s0818
3. dCTP + H2O => H+ + dCMP + diphosphate (EC 3.6.1.9, 3.6.1.12, 3.6.1.65; DCTP-PYROPHOSPHATASE-RXN)
   enzyme: dCTP pyrophosphohydrolase, encoded by Anaoc.0008s0639, Anaoc.0002s1261, Anaoc.0006s1156, Anaoc.0004s0589, Anaoc.0619s0013, Anaoc.0015s0581

Genes (9): Anaoc.0008s0353, Anaoc.0009s0383, Anaoc.0012s0818, Anaoc.0008s0639, Anaoc.0002s1261, Anaoc.0006s1156, Anaoc.0004s0589, Anaoc.0619s0013, Anaoc.0015s0581

Identifier: PWY-7206
Pathway class: Metabolic Clusters; Pyrimidine Deoxyribonucleoside Degradation
Evidence in the reference record: experimental
